Organism: Microthyrium microscopicum. Proteins placed by automatic annotation (unreviewed entries).

Sub-pathway: glycerone phosphate from glycerol (oxidative route)
Step 2 of 2: glycerone kinase (EC 2.7.1.29); triokinase (EC 2.7.1.28). Genes: BT63DRAFT_386936 (A0A6A6UH98)
  dihydroxyacetone + ATP = dihydroxyacetone phosphate + ADP + H(+) [RHEA:15773]
  D-glyceraldehyde + ATP = D-glyceraldehyde 3-phosphate + ADP + H(+) [RHEA:13941]

Pathway: glycerol fermentation (polyol metabolism) in Microthyrium microscopicum.
